LINC00208
Organism: Homo sapiens
Evidence: text mining, prediction, high-throughput screens or automatic expansion of pathway diagrams; not curated as such by hand
Identifier: Q96KT6
Protein name: Putative uncharacterized protein encoded by LINC00208

Text-mined or predicted regulation:
1. Transcription factors without a cited paper, each regulates transcription of LINC00208: CEBPA, CTCF, EGR1, ESR1, FOXA1, HNF4A, MITF, SOX2, TFAP2C [PAZAR, DoRothEA confidence D]